L-leucine biosynthesis in Streptomyces himastatinicus ATCC 53653

Class: Amino-acid biosynthesis. Proteins placed by automatic annotation (unreviewed entries).

Sub-pathway: L-leucine from 3-methyl-2-oxobutanoate
Step 1 of 4: 2-isopropylmalate synthase (EC 2.3.3.13). Genes: leuA (SSOG_09028, D9WL39), leuA (SSOG_05912, D9WRS8)
  3-methyl-2-oxobutanoate + acetyl-CoA + H2O = (2S)-2-isopropylmalate + CoA + H(+) [RHEA:21524]
Step 2 of 4: 3-isopropylmalate dehydratase (EC 4.2.1.33). Genes: leuD (SSOG_02677, D9WCN4)
  (2R,3S)-3-isopropylmalate = (2S)-2-isopropylmalate [RHEA:32287]
Step 3 of 4: 3-isopropylmalate dehydrogenase (EC 1.1.1.85). Genes: leuB (SSOG_02699, D9WCQ6)
  (2R,3S)-3-isopropylmalate + NAD(+) = 4-methyl-2-oxopentanoate + CO2 + NADH [RHEA:32271]
Step 4 of 4: branched-chain-amino-acid transaminase (EC 2.6.1.42). Genes: SSOG_02698 (D9WCQ5), ilvE (SSOG_00993, D9WHM9)
  L-valine + 2-oxoglutarate = 3-methyl-2-oxobutanoate + L-glutamate [RHEA:24813]
  L-isoleucine + 2-oxoglutarate = (S)-3-methyl-2-oxopentanoate + L-glutamate [RHEA:24801]
  L-leucine + 2-oxoglutarate = 4-methyl-2-oxopentanoate + L-glutamate [RHEA:18321]
